L-leucine biosynthesis in Aspergillus tamarii

Class: Amino-acid biosynthesis. Proteins placed by automatic annotation (unreviewed entries).

Sub-pathway: L-leucine from 3-methyl-2-oxobutanoate
Step 2 of 4: 3-isopropylmalate dehydratase (EC 4.2.1.33). Genes: BDV40DRAFT_267409 (A0A5N6USR3)
  (2R,3S)-3-isopropylmalate = (2S)-2-isopropylmalate [RHEA:32287]
Step 3 of 4: 3-isopropylmalate dehydrogenase (EC 1.1.1.85). Genes: BDV40DRAFT_311957 (A0A5N6UYY0), BDV40DRAFT_127964 (A0A5N6UZ19)
  (2R,3S)-3-isopropylmalate + NAD(+) = 4-methyl-2-oxopentanoate + CO2 + NADH [RHEA:32271]
